# D-Amino acid metabolism - Zalophus californianus (California sea lion)
KEGG pathway zca00470
Organism: Zalophus californianus (California sea lion) (Eukaryotes > Animals > Mammals > Carnivora)
Derived from the reference map by orthology, which does not show that the pathway is active here.
Class: Metabolism > Metabolism of other amino acids

Reactions:
- cis-4-Hydroxy-D-proline => 1-Pyrroline-4-hydroxy-2-carboxylate. cis-4-Hydroxy-D-proline + Oxygen <=> 1-Pyrroline-4-hydroxy-2-carboxylate + Hydrogen peroxide (R04221, EC 1.4.3.3). Catalysed by D-amino-acid oxidase: DAO (113913371).
- D-Ornithine => 5-Amino-2-oxopentanoic acid. D-Ornithine + H2O + Oxygen <=> 5-Amino-2-oxopentanoic acid + Ammonia + Hydrogen peroxide (R02457, EC 1.4.3.3). Catalysed by D-amino-acid oxidase: DAO.
- D-Arginine => 5-Guanidino-2-oxopentanoate. D-Arginine + H2O + Oxygen <=> 5-Guanidino-2-oxopentanoate + Ammonia + Hydrogen peroxide (R02923, EC 1.4.3.3). Catalysed by D-amino-acid oxidase: DAO.
- D-Aspartate => Oxaloacetate. D-Aspartate + H2O + Oxygen <=> Oxaloacetate + Ammonia + Hydrogen peroxide (R00359, EC 1.4.3.1). Catalysed by D-aspartate oxidase: DDO (113926192).
- D-Glutamine => D-Glutamate. D-Glutamine + H2O <=> D-Glutamate + Ammonia (R01579, EC 3.5.1.2). Catalysed by glutaminase: GLS (113919575), GLS2 (113921829).
- D-Glutamate => 5-Oxo-D-proline. D-Glutamate <=> 5-Oxo-D-proline + H2O (R01583, EC 4.2.1.48). Catalysed by D-glutamate cyclase: DGLUCY (113909354).
- L-Serine <=> D-Serine (R00589, EC 5.1.1.18). Catalysed by serine racemase: SRR (113939199).
- D-Proline => 1-Pyrroline-2-carboxylate. D-Proline + Oxygen <=> 1-Pyrroline-2-carboxylate + Hydrogen peroxide (R02894, EC 1.4.3.3). Catalysed by D-amino-acid oxidase: DAO.
